# Bostr.7128s0689 targets

Organism: Boechera stricta
Source: PlantRegMap
Method: promoter scan with the factor's binding motif, no further support

Genes with the motif in their promoter (203):
Bostr.24513s0145 Bostr.10040s0299 Bostr.12659s0374 Bostr.26833s0078 Bostr.0556s0582 Bostr.26675s0009 Bostr.7867s1501 Bostr.2570s0191 Bostr.26833s0285 Bostr.10040s0109 Bostr.0556s0384 Bostr.15654s0068 Bostr.5325s0010 Bostr.20903s0085 Bostr.22252s0190 Bostr.8819s0155 Bostr.27895s0166 Bostr.19424s0649 Bostr.7867s0447 Bostr.19424s0321 Bostr.19424s0612 Bostr.23794s0761 Bostr.0556s0026 Bostr.26959s0006 Bostr.12302s0141
Bostr.25542s0177 Bostr.3148s0254 Bostr.0568s0092 Bostr.7128s0053 Bostr.3148s0274 Bostr.3053s0005 Bostr.28625s0004 Bostr.6569s0001 Bostr.23794s0050 Bostr.2021s0056 Bostr.26527s0380 Bostr.0556s0598 Bostr.29827s0009 Bostr.0556s0460 Bostr.26527s0181 Bostr.23794s0499 Bostr.15697s0418 Bostr.25463s0120 Bostr.2983s0077 Bostr.11585s0001 Bostr.15654s0010 Bostr.29044s0088 Bostr.7867s1296 Bostr.15697s0026 Bostr.5325s0134
Bostr.13158s0289 Bostr.18351s0393 Bostr.28625s0102 Bostr.7200s0012 Bostr.6251s0010 Bostr.23794s0424 Bostr.6864s0228 Bostr.26527s0471 Bostr.5325s0043 Bostr.7903s0114 Bostr.11793s0051 Bostr.26959s0362 Bostr.18351s0328 Bostr.7903s0148 Bostr.15774s0012 Bostr.0597s0182 Bostr.1040s0073 Bostr.23794s0150 Bostr.25570s0003 Bostr.5224s0011 Bostr.13158s0262 Bostr.10199s0162 Bostr.20505s0014 Bostr.6758s0063 Bostr.18351s0294
Bostr.25993s0254 Bostr.10273s0127 Bostr.10273s0205 Bostr.6864s0162 Bostr.11793s0071 Bostr.22252s0268 Bostr.25219s0244 Bostr.22157s0090 Bostr.24513s0149 Bostr.7365s0054 Bostr.7867s1088 Bostr.13158s0081 Bostr.18473s0219 Bostr.0556s0583 Bostr.7867s0740 Bostr.28625s0173 Bostr.0556s0464 Bostr.22157s0075 Bostr.7128s0525 Bostr.13158s0231 Bostr.1460s0116 Bostr.30275s0138 Bostr.7867s0406 Bostr.18473s0141 Bostr.13158s0290
Bostr.12659s0004 Bostr.30275s0359 Bostr.19046s0022 Bostr.26833s0079 Bostr.28625s0212 Bostr.3288s0014 Bostr.10199s0063 Bostr.4824s0031 Bostr.7128s0384 Bostr.2618s0054 Bostr.20311s0001 Bostr.10040s0040 Bostr.26675s0275 Bostr.13129s0504 Bostr.20129s0275 Bostr.9345s0029 Bostr.20129s0354 Bostr.0556s0231 Bostr.11568s0006 Bostr.26527s0180 Bostr.7867s0990 Bostr.12302s0029 Bostr.22252s0138 Bostr.23794s0874 Bostr.1460s0033
Bostr.28574s0001 Bostr.28625s0316 Bostr.2570s0285 Bostr.7903s0066 Bostr.10273s0047 Bostr.15654s0076 Bostr.4824s0020 Bostr.26833s0869 Bostr.26959s0427 Bostr.14547s0021 Bostr.4824s0019 Bostr.23794s0005 Bostr.2902s0227 Bostr.30275s0011 Bostr.0556s0678 Bostr.15697s0007 Bostr.0556s0443 Bostr.26833s0238 Bostr.22252s0141 Bostr.7867s1061 Bostr.26675s0057 Bostr.26833s0647 Bostr.26833s0284 Bostr.0597s0192 Bostr.0597s0140
Bostr.28625s0003 Bostr.20055s0101 Bostr.0597s0114 Bostr.7128s0655 Bostr.5763s0050 Bostr.0556s0191 Bostr.26527s0039 Bostr.25219s0059 Bostr.26689s0001 Bostr.30275s0109 Bostr.10040s0181 Bostr.23794s0583 Bostr.25993s0433 Bostr.26959s0347 Bostr.25219s0234 Bostr.26833s0108 Bostr.26959s0109 Bostr.12587s0003 Bostr.25993s0496 Bostr.13671s0364 Bostr.5325s0018 Bostr.20129s0448 Bostr.7128s0146 Bostr.13129s0263 Bostr.13129s0393
Bostr.26959s0233 Bostr.30057s0052 Bostr.0597s0032 Bostr.7867s1396 Bostr.26527s0095 Bostr.0597s0019 Bostr.7200s0013 Bostr.28625s0226 Bostr.11793s0050 Bostr.7867s0223 Bostr.26675s0054 Bostr.20129s0161 Bostr.13129s0097 Bostr.8705s0012 Bostr.19046s0018 Bostr.22252s0313 Bostr.26959s0139 Bostr.26326s0170 Bostr.13158s0021 Bostr.18473s0286 Bostr.8169s0031 Bostr.7867s0516 Bostr.15697s0182 Bostr.26833s0732 Bostr.0556s0201
Bostr.0568s0377 Bostr.15697s0435 Bostr.19046s0065
